Path2Models BMID000000141289: Streptomycin biosynthesis
Organism: Alteromonas macleodii (strain DSM 17117 / Deep ecotype)
7 reactions and 7 genes.
The model assigns no subsystems; reactions are grouped by the KEGG pathway of their KEGG reaction, so a group may be only a fragment of its pathway. Arrows are two-way because the pipeline did not curate directions.

reaction | equation | compartment | EC | gene rule | PMID
ATP:D-glucose 6-phosphotransferase | H(+) + beta-D-glucose 6-phosphate(2-) + ADP <=> ATP + D-glucopyranose | intracellular | 2.7.1.1, 2.7.1.2 | MADE_1011690 | -
1D-myo-Inositol 3-phosphate phosphohydrolase | H2O + 1D-myo-inositol 3-phosphate(2-) <=> myo-inositol + phosphate | intracellular | 3.1.3.25 | MADE_1012935 | -
dTDP-6-deoxy-L-talose:NADP+ 4-oxidoreductase | H(+) + dTDP-4-dehydro-6-deoxy-L-mannose(2-) + NADPH <=> NADP(+) + dTDP-6-deoxy-beta-L-mannose | intracellular | 1.1.1.133, 1.1.1.134 | MADE_1013805 | -
dTDP-4-dehydro-6-deoxy-D-glucose 3,5-epimerase | dTDP-4-dehydro-6-deoxy-L-mannose(2-) <=> dTDP-4-dehydro-6-deoxy-alpha-D-glucose | intracellular | 5.1.3.13 | MADE_1013810 | -
dTDPglucose 4,6-hydro-lyase | H2O + dTDP-4-dehydro-6-deoxy-alpha-D-glucose <=> dTDP-alpha-D-glucose | intracellular | 4.2.1.46 | MADE_1013800 | -
dTTP:alpha-D-glucose-1-phosphate thymidylyltransferase | H(+) + diphosphate(3-) + dTDP-alpha-D-glucose <=> H(+) + dTTP(3-) + alpha-D-glucose 1-phosphate(2-) | intracellular | 2.7.7.24, 2.7.7.33 | MADE_1013815 | -
alpha-D-Glucose 1-phosphate 1,6-phosphomutase | beta-D-glucose 6-phosphate(2-) <=> alpha-D-glucose 1-phosphate(2-) | intracellular | 5.4.2.2, 5.4.2.5 | MADE_1007745 | -

Genes: MADE_1011690, MADE_1012935, MADE_1013805, MADE_1013810, MADE_1013800, MADE_1013815, MADE_1007745